Organism: Ostreococcus lucimarinus
Source: MapMan bin assignment (Mercator4 X4, Ensembl Plants 39)

Genes assigned to this bin (1):
- OSTLU_94712 (predicted protein)

MapMan bin: Cellular respiration > oxidative phosphorylation > cytochrome c reductase complex > QCR7 component
Identifier: 2.4.3.6
Parent bin: Cellular respiration > oxidative phosphorylation > cytochrome c reductase complex
